superpathway of anthocyanin biosynthesis (from pelargonidin 3-O-glucoside)

Organism: Ananas comosus
Source: PineappleCyc enzyme list, placed on PMN pathways by enzyme name (computationally predicted pathway/genome database)

Reaction steps:
1. UDP-α-D-glucose + pelargonidin-3-O-β-D-glucoside => pelargonidin 3-O-sophoroside + UDP + H+ (EC 2.4.1.-; RXN-8177)
   no enzyme is linked to this step in the database
[pelargonidin conjugates biosynthesis]
2. UDP-β-L-rhamnose + pelargonidin-3-O-β-D-glucoside => pelargonidin-3-O-rutinoside + UDP + H+ (EC 2.4.1.-; RXN-7830)
   no enzyme is linked to this step in the database
3. UDP-α-D-glucose + pelargonidin-3-O-rutinoside => pelargonidin-3-O-rutinoside-5-O-β-D-glucoside + UDP + H+ (EC 2.4.1.116; RXN-7832)
   no enzyme is linked to this step in the database
4. pelargonidin-3-O-β-D-glucoside + UDP-α-D-glucose => pelargonidin-3,5-di-O-β-D-glucoside + UDP (EC 2.4.1; RXN-7828)
   no enzyme is linked to this step in the database
5. pelargonidin-3-O-β-D-glucoside + malonyl-CoA => pelargonidin-3-O-(6-O-malonyl-β-D-glucoside) + coenzyme A (EC 2.3.1.171; RXN-7834)
   enzyme: pelargonidin 3-O-glucoside 6\"-O-malonyltransferase, encoded by Aco022172
6. pelargonidin-3-O-β-D-glucoside + (E)-caffeoyl-CoA => pelargonidin 3-O-β-D-caffeoylglucoside + pelargonidin 3-O-β-D-caffeoylglucoside + coenzyme A (EC 2.3.1; RXN-7997)
   no enzyme is linked to this step in the database
7. (E)-4-coumaroyl-CoA + pelargonidin-3-O-β-D-glucoside => pelargonidin 3-O-β-D-p-coumaroylglucoside + coenzyme A (EC 2.3.1.-; RXN-7998)
   no enzyme is linked to this step in the database
[salvianin biosynthesis]
8. UDP-α-D-glucose + pelargonidin 3-O-β-D-caffeoylglucoside => bisdemalonylsalvianin + UDP (EC 2.4.1; RXN-8140)
   no enzyme is linked to this step in the database
   follows step 6
9. pelargonidin-3,5-di-O-β-D-glucoside + (E)-caffeoyl-CoA => bisdemalonylsalvianin + coenzyme A (EC 2.3.1; RXN-8138)
   no enzyme is linked to this step in the database
   follows step 4
10. bisdemalonylsalvianin + malonyl-CoA => coenzyme A + monodemalonylsalvianin (EC 2.3.1.172; 2.3.1.172-RXN)
   enzyme: malonyl-CoA:pelargonidin-3-O-(6-caffeoyl-beta-D-glucoside)-5-O-beta-D-glucoside 6-O-malonyltransferase, encoded by Aco001159
   follows step 8
11. monodemalonylsalvianin + malonyl-CoA => salvianin + coenzyme A (EC 2.3.1.214; RXN-8139)
   no enzyme is linked to this step in the database

Genes (2): Aco022172, Aco001159

Identifier: PWY-5312
Pathway class: Anthocyanin Biosynthesis
Sub-pathways: pelargonidin conjugates biosynthesis; salvianin biosynthesis
Expected taxonomic range: Spermatophyta
Expected taxonomic range: Magnoliopsida
References: PMID 11809447, 10066805, 10845463, 12481098, 15842621, 15165190, 11905966, 751641, 11598135

Summary (from the reference record of this pathway):
General background: The superpathway of anthocyanin biosynthesis that originates from pelargonidin 3-O-glucoside comprises the formation of compounds such as salvianin, anthocyanidin sophoroside and pelargondin conjugates. Those anthocyanins contribute to the wide variation of flower colors in various species being likewise attractive for pollinating insects and floriculturists. Salvianin, the predominant anthocyanin causing the scarlet flower coloration of Salvia splendens has two malonyl groups linked to the 4" and 6"-hydroxyl groups of the 5-glucosyl moiety [PMID 11809447]. Its biosynthesis represents a species-specific variety of the decoration of pelargonin that involves glucosylation and aromatic and aliphatic acylation to increase stability, solubility and color variation of the chromophoric anthocyanins [PMID 10066805] [PMID 10845463]. Anthocyanins are produced in two distinguished sets of reactions, the first one (early-stage) leading to the first stable anthocyanidin, i.e. anthocyanidin-3-O-glucosides and the second one (late-stage) comprising further modification of those compounds such as glycosylation, acylation and methylation. These late-stage reactions are concerned with fine adjustment for a variety of floral color which is diverse and less understood than the steps involved in the early-stage reactions [PMID 10066805] [PMID 10845463]. The decoration of pelargonidin is typical for a variety of plants such as Perilla frutescens, Verbena hybrida, Silene dioica [PMID 10066805] and Dahlia variabilis [PMID 12481098]. Many of the above mentioned plants are characterized by anthocyanins that are intermediately 5-O-glucosylated. Antocyanidins often occur as sophoroside, i.e. a diglucoside that consists of glucose attached to the 2''-O-position of the 3-O-glucose moiety of anthocyanidins. The anthocyanidin that confers the bright blue color to Ipomoea nil (a member of the Convolvulacea) is a sophoroside that forms a complex with several caffeoyl residues, known as Wedding Bells Anthocyanin (HBA). Reddish-brown flowers of dusky mutants of Ipomoea nil contain Heavenly Blue Antocyanin (WBA) representing the most favorite flower hue for Japanese floriculturists [PMID 15842621]. About the pathways: Salvianin Pelargonidin 3-O-β-D-glucoside represents the starting compound that is stepwise converted into bisdemalonylsalvianin, the precursor for the aliphatic acylation with malonyl-CoA. Those reactions involve 5-O-glucosylation [PMID 10066805] and 3-aromatic acylation with caffeic acid [PMID 10845463] which may proceed via two parallel pathway branches. Bisdemalonylsalvianin is further malonylated twice on its 5-O-glucosidic moiety which is carried out by two different regio-specific malonyltransferases [PMID 11598135] [PMID 15165190]. Pelargonidin conjugates The 5-O-glucosylation of anthocyanidin-3-O-glucosides, catalyzed by the anthocyanin 5-O-glucosyltransferase (5-GT) does not significantly change the color of anthocyanins but is important for further modification of anthocyanin molecules [PMID 11905966] [PMID 10066805]. A significant contribution to intensification of color and color shift towards blue is accomplished by aromatic acylation with hydroxycinnamic acids of the anthocyanin molecules due to a bathochromic shift. The enzyme catalyzing this step, anthocyanin 3-O-glucoside-6"-O-acyltransferase has been characterized in Perilla frutescens [PMID 10845463]. The exact metabolic succession of aromatic acylation (C-ring 3-position, A-ring 5-position) of the anthocyanin glucosides (mono-, diglucoside) is not known and may depend on the species involved. The malonylation of anthocyanins, for instance catalyzed by the anthocyanidin 3-O-glucoside-6"-O-malonyltransferase [PMID 12481098] generally occurs under strict regiocontrol during the late stage of their biosynthesis. Other modifications of the anthocyanins involve further glycosylations catalyzed by anthocyanidin 3-O-glucoside-6"-O-rhamnosyltransferase and anthocyanidin 3-O-rutinoside-5-O-glucosyltransferase [PMID 751641]. Anthocyanin sophoroside The crucial step in the formation of anthocyanidin sophoroside as precursors for HBA and WBA in Ipomoea is catalyzed by the anthocyanidin 3-O-glucoside 2-O''-glucosyltransferase (3GGT). The enzyme adds glucose to anthocyanidin 3-glucosides at the 2''-O-position of the glucose moiety forming the corresponding sophorosides. Although the enzyme accepts all three major anthocyanidin 3-O-glucoside, anthocyanidin 3,5-diglucoside are not suitable substrates for the 3GGT [PMID 15842621].
